Pathway: Nicotinate and nicotinamide metabolism - Oryctolagus cuniculus (rabbit)
KEGG pathway ocu00760
Organism: Oryctolagus cuniculus (rabbit) (Eukaryotes > Animals > Mammals > Lagomorpha)
Projected from a reference pathway through KEGG orthologs, so not all of it need apply to this organism.
Class: Metabolism > Metabolism of cofactors and vitamins

[Reactions]
- Quinolinate => Nicotinate D-ribonucleotide. Nicotinate D-ribonucleotide + Diphosphate + CO2 <=> Quinolinate + 5-Phospho-alpha-D-ribose 1-diphosphate (R03348, EC 2.4.2.19). Catalysed by nicotinate-nucleotide pyrophosphorylase (carboxylating): QPRT (100345282).
- Nicotinate D-ribonucleotide <=> Deamino-NAD+. ATP + Nicotinate D-ribonucleotide <=> Diphosphate + Deamino-NAD+ (R03005, EC 2.7.7.1, 2.7.7.18). Catalysed by nicotinamide mononucleotide adenylyltransferase: NMNAT3 (100354704), NMNAT1 (100356468), NMNAT2 (100357291).
- Nicotinate D-ribonucleotide <=> Nicotinate. Nicotinate D-ribonucleotide + Diphosphate + ADP + Orthophosphate <=> Nicotinate + 5-Phospho-alpha-D-ribose 1-diphosphate + ATP + H2O + H+ (R01724, EC 6.3.4.21). Catalysed by nicotinate phosphoribosyltransferase: NAPRT (103347411).
- Nicotinate D-ribonucleotide => Nicotinate D-ribonucleoside. Nicotinate D-ribonucleotide + H2O <=> Nicotinate D-ribonucleoside + Orthophosphate (R03346, EC 3.1.3.5). Catalysed by 5'-nucleotidase: NT5C (100346932), NT5M (100342256), NT5C1A (100340672), 100356535, 100355797, NT5C2 (100347769), NT5DC4 (100355019); 5'-nucleotidase: NT5E (100356979).
- Nicotinate D-ribonucleoside <=> Nicotinate. Nicotinate D-ribonucleoside + Orthophosphate <=> Nicotinate + alpha-D-Ribose 1-phosphate + H+ (R02295, EC 2.4.2.1). Catalysed by purine-nucleoside phosphorylase: PNP (100349854).
- Nicotinate D-ribonucleoside => Nicotinate D-ribonucleotide. Nicotinate D-ribonucleotide + ADP <=> Nicotinate D-ribonucleoside + ATP (R03347, EC 2.7.1.173). Catalysed by nicotinamide/nicotinate riboside kinase: NMRK1 (100346334).
- Deamino-NAD+ => Nicotinate D-ribonucleotide. Deamino-NAD+ + H2O <=> AMP + Nicotinate D-ribonucleotide (R03004, EC 3.6.1.22, 3.6.1.9). Catalysed by ectonucleotide pyrophosphatase/phosphodiesterase family member 1/3: ENPP3 (100353278), ENPP1 (100009517); NAD+ diphosphatase: NUDT12 (100354787).
- NAD+ => Nicotinamide. NAD+ + H2O <=> Nicotinamide + ADP-ribose (R00102, EC 3.2.2.6). Catalysed by ADP-ribosyl cyclase 1: CD38 (100009409); ADP-ribosyl cyclase 2: BST1 (100351817).
- 1-Methylnicotinamide => N1-Methyl-4-pyridone-5-carboxamide. 1-Methylnicotinamide + Oxygen + H2O <=> N1-Methyl-4-pyridone-5-carboxamide + Hydrogen peroxide + H+ (R04085, EC 1.2.3.1). Catalysed by aldehyde oxidase: AOX4 (100354428), AOX2 (100345417), AOX3 (100345675), AOX1 (100008601).
- 1-Methylnicotinamide => N1-Methyl-2-pyridone-5-carboxamide. 1-Methylnicotinamide + Oxygen + H2O <=> N1-Methyl-2-pyridone-5-carboxamide + Hydrogen peroxide + H+ (R08408, EC 1.2.3.1). Catalysed by aldehyde oxidase: AOX4, AOX2, AOX3, AOX1.
- NAD+ => Nicotinamide D-ribonucleotide. NAD+ + H2O <=> AMP + Nicotinamide D-ribonucleotide (R00103, EC 3.6.1.22, 3.6.1.9). Catalysed by ectonucleotide pyrophosphatase/phosphodiesterase family member 1/3: ENPP3, ENPP1; NAD+ diphosphatase: NUDT12.
- Nicotinamide D-ribonucleotide <=> NAD+. ATP + Nicotinamide D-ribonucleotide <=> Diphosphate + NAD+ (R00137, EC 2.7.7.1, 2.7.7.18). Catalysed by nicotinamide mononucleotide adenylyltransferase: NMNAT3, NMNAT1, NMNAT2.
- NAD+ => NADP+. ATP + NAD+ <=> ADP + NADP+ (R00104, EC 2.7.1.23). Catalysed by NAD+ kinase: NADK (100338712), NADK2 (100353608).
- NADP+ => Nicotinamide. NADP+ + Nicotinate <=> Nicotinamide + Nicotinic acid adenine dinucleotide phosphate (R00119, EC 2.4.99.20). Catalysed by ADP-ribosyl cyclase 1: CD38; ADP-ribosyl cyclase 2: BST1.
- NAD+ => Nicotinamide. NAD+ + Histone N6-acetyl-L-lysine + H2O <=> Nicotinamide + Histone-L-lysine + O-Acetyl-ADP-ribose + H+ (R10633, EC 2.3.1.286). Catalysed by NAD-dependent protein deacetylase sirtuin 1: SIRT1 (100349271); NAD-dependent protein deacetylase sirtuin 2: SIRT2 (100337887); NAD-dependent protein deacetylase sirtuin 3: SIRT3 (100354500); NAD-dependent protein deacetylase/lipoamidase sirtuin 4: SIRT4 (100353055); NAD-dependent protein deacetylase sirtuin 5: SIRT5 (100339154).
- NAD+ => Nicotinamide. NAD+ + Protein N6-acetyl-L-lysine + H2O <=> Nicotinamide + Protein lysine + O-Acetyl-ADP-ribose + H+ (R10634, EC 2.3.1.286). Catalysed by NAD-dependent protein deacetylase sirtuin 1: SIRT1; NAD-dependent protein deacetylase sirtuin 2: SIRT2; NAD-dependent protein deacetylase sirtuin 3: SIRT3; NAD-dependent protein deacetylase/lipoamidase sirtuin 4: SIRT4; NAD-dependent protein deacetylase sirtuin 5: SIRT5.
- NAD+ <=> NADP+. NADPH + NAD+ + H+ <=> NADP+ + NADH + H+ (R13176, EC 7.1.1.1). Catalysed by proton-translocating NAD(P)+ transhydrogenase: NNT (100341011).
- Nicotinamide D-ribonucleotide <=> Nicotinamide. Nicotinamide D-ribonucleotide + Diphosphate <=> Nicotinamide + 5-Phospho-alpha-D-ribose 1-diphosphate (R01271, EC 2.4.2.12). Catalysed by nicotinamide phosphoribosyltransferase: NAMPT (100343645).
- Nicotinamide D-ribonucleotide => Nicotinamide-beta-riboside. Nicotinamide D-ribonucleotide + H2O <=> Nicotinamide-beta-riboside + Orthophosphate (R02323, EC 3.1.3.5). Catalysed by 5'-nucleotidase: NT5C, NT5M, NT5C1A, 100356535, 100355797, NT5C2, NT5DC4; 5'-nucleotidase: NT5E.
- Nicotinamide-beta-riboside <=> Nicotinamide. Nicotinamide-beta-riboside + Orthophosphate <=> Nicotinamide + alpha-D-Ribose 1-phosphate (R02294, EC 2.4.2.1). Catalysed by purine-nucleoside phosphorylase: PNP.
- Nicotinamide-beta-riboside => Nicotinamide D-ribonucleotide. ATP + Nicotinamide-beta-riboside <=> ADP + Nicotinamide D-ribonucleotide (R02324, EC 2.7.1.22). Catalysed by nicotinamide/nicotinate riboside kinase: NMRK1.
